Aromatic Compound degradation in Calditerricola satsumensis JCM 14719
Subsystem of EMBL GEMs Calditerricola satsumensis JCM 14719, a genome-scale metabolic model of Calditerricola satsumensis JCM 14719. It holds 5 reactions and 1 gene.
The model file names no subsystems; reactions are grouped by the subsystem or pathway that their identifiers have in BiGG, VMH, KEGG or MetaCyc, so a group may be only a fragment of its pathway.

reaction | equation | compartment | EC | gene rule | PMID
Benzoate CoA ligase | ATP + CoA + 4 H+ + Benzoate → AMP + Diphosphate + Benzoyl-CoA | cytosol | 6.2.1.25 | WP_054670670.1 | -
Benzoylsuccinyl-CoA thiolase | CoA + 4 H+ + O-Succinylbenzoyl-CoA ⇌ Succinyl-CoA + Benzoyl-CoA | cytosol | - | - | -
Succinyl:benzoate CoA transferase | 4 H+ + Succinyl-CoA + Benzoate ⇌ Succinate + Benzoyl-CoA | cytosol | - | - | -
Succinyl:4-hydroxybenzoate CoA transferase | 4-Hydroxybenzoate + Succinyl-CoA ⇌ Succinate + 4 hydroxybenoyl CoA | cytosol | - | - | -
4-hydroxybenzoate--coenzyme A ligase | 4-Hydroxybenzoate + ATP + CoA → AMP + Diphosphate + 4 hydroxybenoyl CoA | cytosol | 6.2.1.27 | WP_054670670.1 | -